Organism: Homo sapiens
Evidence: text mining, prediction, high-throughput screens or automatic expansion of pathway diagrams; not curated as such by hand

Text-mined or predicted regulation:
1. Transcription factors without a cited paper, each regulates transcription of [this gene product]: ATF4, CLOCK, GTF2B, HOXA9, MEIS1, NME2, PRDM1, SOX11, TERF2 [ReMap, DoRothEA confidence D]; CEBPA, CTCF, E2F4, FOXA1, HNF4A, SOX2, STAT1 [PAZAR, DoRothEA confidence D]; ETS1 [ARACNe-GTEx, PAZAR, DoRothEA confidence D]; HIF1A [ARACNe-GTEx, ReMap, DoRothEA confidence C]; TFAP2C [JASPAR, PAZAR, DoRothEA confidence C]

Target: CPNE8
Identifier: Q86YQ8
Protein name: Copine-8